S-adenosyl-L-methionine biosynthesis in Escherichia coli APEC O1

Class: Amino-acid biosynthesis. Proteins placed by automatic annotation (unreviewed entries).

Sub-pathway: S-adenosyl-L-methionine from L-methionine
Step 1 of 1: methionine adenosyltransferase (EC 2.5.1.6). Genes: metK (APECO1_3589, A0A0H2Z297), metK (APECO1_2302, A0A0H2Z619)
  L-methionine + ATP + H2O = S-adenosyl-L-methionine + phosphate + diphosphate [RHEA:21080]
